NAD(+) biosynthesis in Acinetobacter bouvetii DSM 14964 = CIP 107468

Class: Cofactor biosynthesis. Proteins placed by automatic annotation (unreviewed entries).

Sub-pathway: NAD(+) from deamido-NAD(+) (L-Gln route)
Step 1 of 1: NAD(+) synthase (glutamine-hydrolyzing) (EC 6.3.5.1). Genes: nadE (F941_00845, N9DSD0)
  deamido-NAD(+) + L-glutamine + ATP + H2O = L-glutamate + AMP + diphosphate + NAD(+) + H(+) [RHEA:24384]

Sub-pathway: iminoaspartate from L-aspartate (oxidase route)
Step 1 of 1: L-aspartate oxidase (EC 1.4.3.16). Genes: F941_01104 (N9CDA1)
  L-aspartate + O2 = iminosuccinate + H2O2 [RHEA:25876]

Sub-pathway: nicotinate D-ribonucleotide from nicotinate
Step 1 of 1: nicotinate phosphoribosyltransferase (EC 6.3.4.21). Genes: pncB (F941_00100, N9DNF1)
  5-phospho-alpha-D-ribose 1-diphosphate + nicotinate + ATP + H2O = nicotinate beta-D-ribonucleotide + ADP + phosphate + diphosphate [RHEA:36163]

Sub-pathway: quinolinate from iminoaspartate
Step 1 of 1: quinolinate synthase (EC 2.5.1.72). Genes: nadA (F941_02895, N9C7C5)
  iminosuccinate + dihydroxyacetone phosphate = quinolinate + phosphate + 2 H2O + H(+) [RHEA:25888]

Sub-pathway: nicotinate D-ribonucleotide from quinolinate
Step 1 of 1: nicotinate-nucleotide diphosphorylase (carboxylating) (EC 2.4.2.19). Genes: F941_00078 (N9CEB5)
  nicotinate beta-D-ribonucleotide + CO2 + diphosphate = quinolinate + 5-phospho-alpha-D-ribose 1-diphosphate + 2 H(+) [RHEA:12733]
